A KEGG organism pathway
Organism: Oceaniradius stylonematis (Prokaryotes > Bacteria > Alphaproteobacteria > Oceaniradius)
Projected from a reference pathway through KEGG orthologs, so not all of it need apply to this organism.

## Reactions
Methylphosphonate => alpha-D-Ribose 1-methylphosphonate 5-triphosphate. ATP + Methylphosphonate <=> alpha-D-Ribose 1-methylphosphonate 5-triphosphate + Adenine (R10185, EC 2.7.8.37). Catalysed by alpha-D-ribose 1-methylphosphonate 5-triphosphate synthase subunit PhnL: phnL (ABWH87_01710); alpha-D-ribose 1-methylphosphonate 5-triphosphate synthase subunit PhnI: ABWH87_01690; alpha-D-ribose 1-methylphosphonate 5-triphosphate synthase subunit PhnH: phnH (ABWH87_01685); alpha-D-ribose 1-methylphosphonate 5-triphosphate synthase subunit PhnG: phnG (ABWH87_01680).
alpha-D-Ribose 1-methylphosphonate 5-triphosphate => alpha-D-Ribose 1-methylphosphonate 5-phosphate. alpha-D-Ribose 1-methylphosphonate 5-triphosphate + H2O <=> alpha-D-Ribose 1-methylphosphonate 5-phosphate + Diphosphate (R10186, EC 3.6.1.63). Catalysed by alpha-D-ribose 1-methylphosphonate 5-triphosphate diphosphatase: ABWH87_01740.
alpha-D-Ribose 1-methylphosphonate 5-phosphate => Methane + alpha-D-Ribose 1,2-cyclic phosphate 5-phosphate. alpha-D-Ribose 1-methylphosphonate 5-phosphate + S-Adenosyl-L-methionine + Reduced acceptor <=> alpha-D-Ribose 1,2-cyclic phosphate 5-phosphate + Methane + L-Methionine + 5'-Deoxyadenosine + Acceptor (R10204, EC 4.7.1.1). Catalysed by alpha-D-ribose 1-methylphosphonate 5-phosphate C-P lyase: ABWH87_01700.
alpha-D-Ribose 1,2-cyclic phosphate 5-phosphate => D-Ribose 1,5-bisphosphate. alpha-D-Ribose 1,2-cyclic phosphate 5-phosphate + H2O <=> D-Ribose 1,5-bisphosphate (R10205, EC 3.1.4.55). Catalysed by phosphoribosyl 1,2-cyclic phosphate phosphodiesterase: ABWH87_08730.

The pathway described above: Phosphonate and phosphinate metabolism - Oceaniradius stylonematis
KEGG pathway ost00440
Class: Metabolism > Metabolism of other amino acids

Natural products containing carbon-phosphorous bonds, so-called C-P compounds, are derivatives of phosphonate and phosphinate with substitution of alkyl group for hydrogen of phosphorus-hydrogen bonds. C-P compounds have been found in many organisms, but only protists and bacteria, mostly Actinobacteria, have biosynthetic capacity. A common reaction in the biosynthetic pathway is C-P bond forming reaction from phosphoenolpyruvate (PEP) to phosphonopyruvate (PnPy) catalyzed by PEP phosphomutase. 2-Aminoethylphosphonate (AEP) is the most abundant C-P compound in the natural world. AEP derivatives include phosphonoprotein, phosphonoglycan, and phosphonolipid. Other known C-P compounds are bioactive substances used in medicine (antibiotics) and agriculture (herbicide) such as fosfomycin, FR-33289, rhizocticin, and bialaphos.
